Organism: Nothoprocta pentlandii. Proteins placed by automatic annotation (unreviewed entries).

Member: glutathione gamma-glutamate hydrolase (EC 3.4.19.13); gamma-glutamyltransferase (EC 2.3.2.2). Genes: Ggt1 (NOTPEN_R04182, A0A7K6ZK68)
  an S-substituted glutathione + H2O = an S-substituted L-cysteinylglycine + L-glutamate [RHEA:59468]
  glutathione + H2O = L-cysteinylglycine + L-glutamate [RHEA:28807]
  an N-terminal (5-L-glutamyl)-[peptide] + an alpha-amino acid = 5-L-glutamyl amino acid + an N-terminal L-alpha-aminoacyl-[peptide] [RHEA:23904]

Pathway: glutathione metabolism (sulfur metabolism) in Nothoprocta pentlandii.
